Valine, leucine and isoleucine biosynthesis - Neobacillus drentensis
KEGG pathway ndt00290
Organism: Neobacillus drentensis (Prokaryotes > Bacteria > Bacilli > Neobacillus)
Genes are placed on KEGG's reference pathway by orthology. The organism may not use every step.
Class: Metabolism > Amino acid metabolism

Valine/isoleucine biosynthesis, pyruvate => valine / 2-oxobutanoate => isoleucine (module M00019, complete in this genome)
1. Pyruvate => (S)-2-Acetolactate. (S)-2-Acetolactate + CO2 <=> 2 Pyruvate (R00226, EC 2.2.1.6). Catalysed by acetolactate synthase I/II/III large subunit: ilvB (L1999_04250), L1999_16560; acetolactate synthase I/III small subunit: ilvN (L1999_04245).
2. (S)-2-Acetolactate <=> 3-Hydroxy-3-methyl-2-oxobutanoic acid (R05071, EC 1.1.1.86). Catalysed by ketol-acid reductoisomerase: ilvC (L1999_04240).
3. 3-Hydroxy-3-methyl-2-oxobutanoic acid <=> (R)-2,3-Dihydroxy-3-methylbutanoate. (R)-2,3-Dihydroxy-3-methylbutanoate + NADP+ <=> 3-Hydroxy-3-methyl-2-oxobutanoic acid + NADPH + H+ (R04440, EC 1.1.1.86). Catalysed by ketol-acid reductoisomerase: ilvC.
- Alternative to steps 2-3: (S)-2-Acetolactate => (R)-2,3-Dihydroxy-3-methylbutanoate. (R)-2,3-Dihydroxy-3-methylbutanoate + NADP+ <=> (S)-2-Acetolactate + NADPH + H+ (R04439, EC 1.1.1.86). Catalysed by ketol-acid reductoisomerase: ilvC.
4. (R)-2,3-Dihydroxy-3-methylbutanoate => 3-Methyl-2-oxobutanoic acid. (R)-2,3-Dihydroxy-3-methylbutanoate <=> 3-Methyl-2-oxobutanoic acid + H2O (R04441, EC 4.2.1.9). Catalysed by dihydroxy-acid dehydratase: ilvD (L1999_04255), L1999_24190.
5. 3-Methyl-2-oxobutanoic acid => L-Valine. L-Valine + 2-Oxoglutarate <=> 3-Methyl-2-oxobutanoic acid + L-Glutamate (R01214, EC 2.6.1.42). Catalysed by branched-chain amino acid aminotransferase: L1999_04985, L1999_02085.
6. New starting compound: 2-Oxobutanoate => (S)-2-Aceto-2-hydroxybutanoate. Pyruvate + 2-Oxobutanoate <=> (S)-2-Aceto-2-hydroxybutanoate + CO2 (R08648, EC 2.2.1.6). Catalysed by acetolactate synthase I/II/III large subunit: ilvB, L1999_16560; acetolactate synthase I/III small subunit: ilvN.
7. (S)-2-Aceto-2-hydroxybutanoate <=> (R)-3-Hydroxy-3-methyl-2-oxopentanoate (R05069, EC 1.1.1.86). Catalysed by ketol-acid reductoisomerase: ilvC.
8. (R)-3-Hydroxy-3-methyl-2-oxopentanoate <=> (R)-2,3-Dihydroxy-3-methylpentanoate. (R)-2,3-Dihydroxy-3-methylpentanoate + NADP+ <=> (R)-3-Hydroxy-3-methyl-2-oxopentanoate + NADPH + H+ (R05068, EC 1.1.1.86). Catalysed by ketol-acid reductoisomerase: ilvC.
9. (R)-2,3-Dihydroxy-3-methylpentanoate => (S)-3-Methyl-2-oxopentanoic acid. (R)-2,3-Dihydroxy-3-methylpentanoate <=> (S)-3-Methyl-2-oxopentanoic acid + H2O (R05070, EC 4.2.1.9). Catalysed by dihydroxy-acid dehydratase: ilvD, L1999_24190.
10. (S)-3-Methyl-2-oxopentanoic acid => L-Isoleucine. L-Isoleucine + 2-Oxoglutarate <=> (S)-3-Methyl-2-oxopentanoic acid + L-Glutamate (R02199, EC 2.6.1.42). Catalysed by branched-chain amino acid aminotransferase: L1999_04985, L1999_02085.

Leucine biosynthesis, 2-oxoisovalerate => 2-oxoisocaproate (module M00432, complete in this genome)
1. 3-Methyl-2-oxobutanoic acid + Acetyl-CoA => alpha-Isopropylmalate. alpha-Isopropylmalate + CoA <=> Acetyl-CoA + 3-Methyl-2-oxobutanoic acid + H2O (R01213, EC 2.3.3.13). Catalysed by 2-isopropylmalate synthase: L1999_04235, L1999_18105.
2. alpha-Isopropylmalate <=> (2R,3S)-3-Isopropylmalate. alpha-Isopropylmalate <=> 2-Isopropylmaleate + H2O (R03968, EC 4.2.1.33). Catalysed by 3-isopropylmalate/(R)-2-methylmalate dehydratase large subunit: leuC (L1999_04225); 3-isopropylmalate/(R)-2-methylmalate dehydratase small subunit: leuD (L1999_04220). Then: (2R,3S)-3-Isopropylmalate <=> 2-Isopropylmaleate + H2O (R04001, EC 4.2.1.33). Catalysed by 3-isopropylmalate/(R)-2-methylmalate dehydratase large subunit: leuC; 3-isopropylmalate/(R)-2-methylmalate dehydratase small subunit: leuD.
3. (2R,3S)-3-Isopropylmalate => 4-Methyl-2-oxopentanoate. (2R,3S)-3-Isopropylmalate + NAD+ <=> (2S)-2-Isopropyl-3-oxosuccinate + NADH + H+ (R04426, EC 1.1.1.85). Catalysed by 3-isopropylmalate dehydrogenase: leuB (L1999_04230). Then: 4-Methyl-2-oxopentanoate + CO2 <=> (2S)-2-Isopropyl-3-oxosuccinate (R01652). Non-enzymatic.

Isoleucine biosynthesis, pyruvate => 2-oxobutanoate (module M00535, partly present)
1. Pyruvate => (R)-2-Methylmalate. Reaction R07399. No gene is listed for this step.
2. (R)-2-Methylmalate => 2-Methylmaleate. (R)-2-Methylmalate <=> 2-Methylmaleate + H2O (R03896, EC 4.2.1.35). Catalysed by 3-isopropylmalate/(R)-2-methylmalate dehydratase large subunit: leuC; 3-isopropylmalate/(R)-2-methylmalate dehydratase small subunit: leuD.
3. 2-Methylmaleate => D-erythro-3-Methylmalate. 2-Methylmaleate + H2O <=> D-erythro-3-Methylmalate (R03898, EC 4.2.1.35). Catalysed by 3-isopropylmalate/(R)-2-methylmalate dehydratase large subunit: leuC; 3-isopropylmalate/(R)-2-methylmalate dehydratase small subunit: leuD.
4. D-erythro-3-Methylmalate => 2-Oxobutanoate. 2-Oxobutanoate + CO2 + NADH + H+ <=> D-erythro-3-Methylmalate + NAD+ (R00994, EC 1.1.1.85). Catalysed by 3-isopropylmalate dehydrogenase: leuB.

Further reactions
- L-Threonine => 2-Oxobutanoate. L-Threonine <=> 2-Oxobutanoate + Ammonia (R00996, EC 4.3.1.19). Catalysed by threonine dehydratase: ilvA (L1999_15880), ilvA (L1999_16750).
- 3-Methyl-2-oxobutanoic acid => L-Valine. L-Valine + H2O + NAD+ <=> 3-Methyl-2-oxobutanoic acid + Ammonia + NADH + H+ (R01434, EC 1.4.1.9). Catalysed by leucine dehydrogenase: bcd (L1999_21160).
- (S)-3-Methyl-2-oxopentanoic acid => L-Isoleucine. L-Isoleucine + NAD+ + H2O <=> (S)-3-Methyl-2-oxopentanoic acid + Ammonia + NADH + H+ (R02196, EC 1.4.1.9). Catalysed by leucine dehydrogenase: bcd.
- L-Leucine <=> 4-Methyl-2-oxopentanoate. L-Leucine + H2O + NAD+ <=> 4-Methyl-2-oxopentanoate + Ammonia + NADH + H+ (R01088, EC 1.4.1.9). Catalysed by leucine dehydrogenase: bcd.
- L-Leucine <=> 4-Methyl-2-oxopentanoate. L-Leucine + 2-Oxoglutarate <=> 4-Methyl-2-oxopentanoate + L-Glutamate (R01090, EC 2.6.1.42). Catalysed by branched-chain amino acid aminotransferase: L1999_04985, L1999_02085.

Modules complete in this genome
- Valine/isoleucine biosynthesis, pyruvate => valine / 2-oxobutanoate => isoleucine (M00019)
- Isoleucine biosynthesis, threonine => 2-oxobutanoate => isoleucine (M00570)
- Leucine biosynthesis, 2-oxoisovalerate => 2-oxoisocaproate (M00432)
